EMBL GEMs Natronohydrobacter thiooxidans AH01: Transport, Outer Membrane Porin
Organism: Natronohydrobacter thiooxidans AH01
74 reactions and 4 genes.
The model file names no subsystems; reactions are grouped by the subsystem or pathway that their identifiers have in BiGG, VMH, KEGG or MetaCyc, so a group may be only a fragment of its pathway.

reaction | equation | compartment | EC | gene rule | PMID
23cAMP transport via diffusion (extracellular to periplasm) | 2',3'-Cyclic AMP [extracellular space] ⇌ 2',3'-Cyclic AMP [periplasm] | several | - | - | -
23cCMP transport via diffusion (extracellular to periplasm) | 2',3'-Cyclic CMP [extracellular space] ⇌ 2',3'-Cyclic CMP [periplasm] | several | - | - | -
23cGMP transport via diffusion (extracellular to periplasm) | 2',3'-Cyclic GMP [extracellular space] ⇌ 2',3'-Cyclic GMP [periplasm] | several | - | - | -
23cUMP transport via diffusion (extracellular to periplasm) | 2',3'-Cyclic UMP [extracellular space] ⇌ 2',3'-Cyclic UMP [periplasm] | several | - | - | -
LalaDgluMdapDala (pentapeptide) transport via diffusion (extracellular to periplasm) | L-alanine-D-glutamate-meso-2,6-diaminoheptanedioate-D-alanine [extracellular space] ⇌ L-alanine-D-glutamate-meso-2,6-diaminoheptanedioate-D-alanine [periplasm] | several | - | - | -
Acetate transport via diffusion (extracellular to periplasm) | Acetate [extracellular space] ⇌ Acetate [periplasm] | several | - | WP_071797521.1 or WP_084657731.1 | -
GlcNAc-anhMurNAc transport via diffusion (extracellular to periplasm) | N-Acetyl-D-glucosamine(anhydrous)N-Acetylmuramic acid [extracellular space] ⇌ N-Acetyl-D-glucosamine(anhydrous)N-Acetylmuramic acid [periplasm] | several | - | - | -
Arsenite transport via diffusion (extracellular to periplasm) | Arsenite [extracellular space] ⇌ Arsenite [periplasm] | several | - | - | -
L-aspartate transport via diffusion (extracellular to periplasm) | L-Aspartate [extracellular space] ⇌ L-Aspartate [periplasm] | several | - | - | -
Butyrate transport via diffusion (extracellular to periplasm) | Butyrate (n-C4:0) [extracellular space] ⇌ Butyrate (n-C4:0) [periplasm] | several | - | WP_071797521.1 or WP_084657731.1 | -
Calcium (Ca+2) transport via diffusion (extracellular to periplasm) | Calcium [extracellular space] ⇌ Calcium [periplasm] | several | 3.6.3.8 | WP_071797521.1 or WP_084657731.1 | -
Cadmium (Cd+2) transport via diffusion (extracellular to periplasm) | Cadmium [extracellular space] ⇌ Cadmium [periplasm] | several | - | WP_071797521.1 or WP_084657731.1 | -
L-Cysteinylglycine transport via diffusion (extracellular to periplasm) | Cys-Gly [extracellular space] ⇌ Cys-Gly [periplasm] | several | - | - | -
Chloride (Cl-1) transport via diffusion (extracellular to periplasm) | Chloride [extracellular space] ⇌ Chloride [periplasm] | several | - | WP_071797521.1 or WP_084657731.1 | -
CO2 transport via diffusion (extracellular to periplasm) | CO2 [extracellular space] ⇌ CO2 [periplasm] | several | - | WP_071797521.1 or WP_084657731.1 | -
Cobalt (Co+2) transport via diffusion (extracellular to periplasm) | Co2+ [extracellular space] ⇌ Co2+ [periplasm] | several | - | WP_071797521.1 or WP_084657731.1 | -
Copper (Cu+2) transport via diffusion (extracellular to periplasm) | Cu2+ [extracellular space] ⇌ Cu2+ [periplasm] | several | - | WP_071797521.1 or WP_084657731.1 | -
Copper (Cu+1) transport via diffusion (extracellular to periplasm) | Cu+ [extracellular space] ⇌ Cu+ [periplasm] | several | - | WP_071797521.1 or WP_084657731.1 | -
L-cysteine transport via diffusion (extracellular to periplasm) | L-Cysteine [extracellular space] ⇌ L-Cysteine [periplasm] | several | - | - | -
Cytidine transport via diffusion (extracellular to periplasm) | Cytidine [extracellular space] ⇌ Cytidine [periplasm] | several | - | - | -
D-arabinose transport via diffusion (extracellular to periplasm) | D Arabinose [extracellular space] ⇌ D Arabinose [periplasm] | several | - | WP_071795344.1 | -
Decanoate transport via diffusion (extracellular to periplasm) | Decanoate (n-C10:0) [extracellular space] ⇌ Decanoate (n-C10:0) [periplasm] | several | - | - | -
Ethanol transport via diffusion (extracellular to periplasm) | Ethanol [extracellular space] ⇌ Ethanol [periplasm] | several | - | WP_071797521.1 or WP_084657731.1 | -
Iron (II) transport via diffusion (extracellular to periplasm) | Fe2+ [extracellular space] ⇌ Fe2+ [periplasm] | several | - | WP_071797521.1 or WP_084657731.1 | -
Iron (III) transport via diffusion (extracellular to periplasm) | Fe3+ [extracellular space] ⇌ Fe3+ [periplasm] | several | - | WP_071797521.1 or WP_084657731.1 | -
Formamide transport via diffusion extracellular to periplasm | Formamide [extracellular space] ⇌ Formamide [periplasm] | several | - | - | -
Formate transport via diffusion (extracellular to periplasm) | Formate [extracellular space] ⇌ Formate [periplasm] | several | - | WP_071797521.1 or WP_084657731.1 | -
Fructoselysine transporter via diffusion (extracellular) | Fructoselysine [extracellular space] ⇌ Fructoselysine [periplasm] | several | - | - | -
Beta D-galactose transport via diffusion (extracellular to periplasm) | Beta D-Galactose [extracellular space] ⇌ Beta D-Galactose [periplasm] | several | - | - | -
L-galactonate transport via diffusion (extracellular to periplasm) | L-Galactonate [extracellular space] ⇌ L-Galactonate [periplasm] | several | - | - | -
D-galactose transport via diffusion (extracellular to periplasm) | D-Galactose [extracellular space] ⇌ D-Galactose [periplasm] | several | - | - | -
Glucose transport via diffusion (extracellular to periplasm) | D-Glucose [extracellular space] ⇌ D-Glucose [periplasm] | several | - | - | -
D-glucuronat transport via diffusion (extracellular to periplasm) | D-Glucuronate [extracellular space] ⇌ D-Glucuronate [periplasm] | several | - | WP_071797521.1 or WP_084657731.1 | -
Glycine betaine transport via diffusion (extracellular to periplasm) | Glycine betaine [extracellular space] ⇌ Glycine betaine [periplasm] | several | - | - | -
Glycerol transport via diffusion (extracellular to periplasm) | Glycerol [extracellular space] ⇌ Glycerol [periplasm] | several | - | WP_071797521.1 or WP_084657731.1 | -
Glycine transport via diffusion (extracellular to periplasm) | Glycine [extracellular space] ⇌ Glycine [periplasm] | several | - | - | -
Guanosine transport via diffusion (extracellular to periplasm) | Guanosine [extracellular space] ⇌ Guanosine [periplasm] | several | - | - | -
H2O transport via diffusion (extracellular to periplasm) | H2O [extracellular space] ⇌ H2O [periplasm] | several | - | WP_071797521.1 or WP_071797557.1 or WP_084657731.1 (can also be spontaneous) | -
Hydrogen transport via diffusion (extracellular to periplasm) | H2 [extracellular space] ⇌ H2 [periplasm] | several | - | WP_071797521.1 or WP_084657731.1 | -
L-histidine transport via diffusion (extracellular to periplasm) | L-Histidine [extracellular space] ⇌ L-Histidine [periplasm] | several | - | - | -
Proton transport via diffusion (extracellular to periplasm) | H+ [extracellular space] ⇌ H+ [periplasm] | several | - | WP_071797521.1 or WP_084657731.1 | -
Hexanoate transport via diffusion (extracellular to periplasm) | Hexanoate (n-C6:0) [extracellular space] ⇌ Hexanoate (n-C6:0) [periplasm] | several | - | - | -
Hypoxanthine transport via diffusion (extracellular to periplasm) | Hypoxanthine [extracellular space] ⇌ Hypoxanthine [periplasm] | several | - | WP_071797521.1 or WP_084657731.1 | -
L-isoleucine transport via diffusion (extracellular to periplasm) | L-Isoleucine [extracellular space] ⇌ L-Isoleucine [periplasm] | several | - | WP_071797521.1 or WP_084657731.1 | -
Inositol transport via diffusion (extracellular to periplasm) | Myo-Inositol [extracellular space] ⇌ Myo-Inositol [periplasm] | several | - | - | -
Potassium transport via diffusion (extracellular to periplasm) | Potassium [extracellular space] ⇌ Potassium [periplasm] | several | - | WP_071797521.1 or WP_084657731.1 | -
L-leucine transport via diffusion (extracellular to periplasm) | L-Leucine [extracellular space] ⇌ L-Leucine [periplasm] | several | - | WP_071797521.1 or WP_084657731.1 | -
L-lysine transport via diffusion (extracellular to periplasm) | L-Lysine [extracellular space] ⇌ L-Lysine [periplasm] | several | - | WP_071797521.1 or WP_084657731.1 | -
Methanol transport via diffusion (extracellular to periplasm) | Methanol [extracellular space] ⇌ Methanol [periplasm] | several | - | WP_071797521.1 or WP_084657731.1 | -
L-methionine transport via diffusion (extracellular to periplasm) | L-Methionine [extracellular space] ⇌ L-Methionine [periplasm] | several | - | - | -
Magnesium (Mg+2) transport via diffusion (extracellular to periplasm) | Magnesium [extracellular space] ⇌ Magnesium [periplasm] | several | - | WP_071797521.1 or WP_084657731.1 | -
Manganese (Mn+2) transport via diffusion (extracellular to periplasm) | Mn2+ [extracellular space] ⇌ Mn2+ [periplasm] | several | - | WP_071797521.1 or WP_084657731.1 | -
Molybdate transport via diffusion (extracellular to periplasm) | Molybdate [extracellular space] ⇌ Molybdate [periplasm] | several | - | WP_071797521.1 or WP_084657731.1 | -
Sodium transport via diffusion (extracellular to periplasm) | Sodium [extracellular space] ⇌ Sodium [periplasm] | several | - | WP_071797521.1 or WP_084657731.1 | -
Ammonia transport via diffusion (extracellular to periplasm) | Ammonium [extracellular space] ⇌ Ammonium [periplasm] | several | - | WP_071797521.1 or WP_084657731.1 (can also be spontaneous) | -
Nickel transport via diffusion (extracellular to periplasm) | Nickel [extracellular space] ⇌ Nickel [periplasm] | several | - | WP_071797521.1 or WP_084657731.1 | -
Nitrite transport via diffusion (extracellular to periplasm) | Nitrite [extracellular space] ⇌ Nitrite [periplasm] | several | - | WP_071797521.1 or WP_084657731.1 | -
Nitrate transport via diffusion (extracellular to periplasm) | Nitrate [extracellular space] ⇌ Nitrate [periplasm] | several | - | WP_071797521.1 or WP_084657731.1 | -
Octanoate transport via diffusion (extracellular to periplasm) | Octanoate (n-C8:0) [extracellular space] ⇌ Octanoate (n-C8:0) [periplasm] | several | - | - | -
Phosphate transport via diffusion (extracellular to periplasm) | Phosphate [extracellular space] ⇌ Phosphate [periplasm] | several | - | WP_071797521.1 or WP_084657731.1 | -
Propanal transport via diffusion (extracellular to periplasm) | Propanal [extracellular space] ⇌ Propanal [periplasm] | several | - | - | -
Propionate transport via diffusion | Propionate (n-C3:0) [extracellular space] ⇌ Propionate (n-C3:0) [periplasm] | several | - | WP_071797521.1 or WP_084657731.1 | -
L-Prolinylglycine transport via diffusion (extracellular to periplasm) | L-Prolinylglycine [extracellular space] ⇌ L-Prolinylglycine [periplasm] | several | - | - | -
Pyruvate transport via diffusion (extracellular to periplasm) | Pyruvate [extracellular space] ⇌ Pyruvate [periplasm] | several | - | WP_071797521.1 or WP_084657731.1 | -
Ribose transport via diffusion (extracellular to periplasm) | D-Ribose [extracellular space] ⇌ D-Ribose [periplasm] | several | - | - | -
L-serine transport via diffusion (extracellular to periplasm) | L-Serine [extracellular space] ⇌ L-Serine [periplasm] | several | - | - | -
Sulfate transport via diffusion (extracellular to periplasm) | Sulfate [extracellular space] ⇌ Sulfate [periplasm] | several | - | WP_071797521.1 or WP_084657731.1 | -
Spermidine transport via diffusion (extracellular to periplasm) | Spermidine [extracellular space] ⇌ Spermidine [periplasm] | several | - | - | -
Sucrose transport transport via diffusion (extracellular to periplasm) | Sucrose [extracellular space] ⇌ Sucrose [periplasm] | several | - | - | -
D-tartrate transport via diffusion (extracellular to periplasm) | D-tartrate [extracellular space] ⇌ D-tartrate [periplasm] | several | - | - | -
Taurine transport via diffusion (extracellular to periplasm) | Taurine [extracellular space] ⇌ Taurine [periplasm] | several | - | WP_071797521.1 or WP_084657731.1 | -
L-valine transport via diffusion (extracellular to periplasm) | L-Valine [extracellular space] ⇌ L-Valine [periplasm] | several | - | WP_071797521.1 or WP_084657731.1 | -
D-xylose transport via diffusion (extracellular to periplasm) | D-Xylose [extracellular space] ⇌ D-Xylose [periplasm] | several | - | - | -
Zinc (Zn+2) transport via diffusion (extracellular to periplasm) | Zinc [extracellular space] ⇌ Zinc [periplasm] | several | - | WP_071797521.1 or WP_084657731.1 | -

Genes: WP_071797521.1, WP_084657731.1, WP_071795344.1, WP_071797557.1